A KEGG organism pathway
Organism: Camelus dromedarius (Arabian camel) (Eukaryotes > Animals > Mammals > Artiodactyla)
Derived from the reference map by orthology, which does not show that the pathway is active here.

Interactions and regulation (reference wiring, genes placed by orthology)
LAMA2/LAMA1 binds DAG1.
DAG1 binds DAG1.
SSPN binds the complex of SGCD + SGCG/SGCZ + SGCB + SGCA/SGCE.
The complex of SGCD + SGCG/SGCZ + SGCB + SGCA/SGCE binds DAG1.
CAV3 binds NOS1.
NOS1 binds the complex of SNTA1/SNTB2/SNTB1 + DTNA.
Calcium cation activates RYR2.
CDH2 binds CDH2.
CTNNB1 activates TCF7 group (TCF7, TCF7L1, TCF7L2, LEF1).
JUP activates TCF7 group.
DSC2 has lost its interaction with DSC2.
DSG2/116148774 [DSG2] has lost its interaction with DSG2/116148774 [DSG2].
DSC2 has lost its interaction with DSG2/116148774 [DSG2].
GJA1 binds GJA1.
DSG2/116148774 [DSG2] has lost its interaction with DSC2.

Genes
CTNNB1 (105084622): catenin beta-1 [K02105]
TCF7 (105090254): LOW QUALITY PROTEIN: transcription factor 7 [K02620]
TCF7L1 (105104146): transcription factor 7-like 1 [K04490]
TCF7L2 (105091689): transcription factor 7-like 2 isoform X1 [K04491]
LEF1 (105105289): lymphoid enhancer-binding factor 1 isoform X1 [K04492]
CACNA1C (105100748): voltage-dependent L-type calcium channel subunit alpha-1C isoform X1 [K04850]
CACNA1D (105093176): voltage-dependent L-type calcium channel subunit alpha-1D isoform X1 [K04851]
CACNA1F (105103284): voltage-dependent L-type calcium channel subunit alpha-1F isoform X1 [K04853]
CACNA1S (105090835): voltage-dependent L-type calcium channel subunit alpha-1S isoform X1 [K04857]
CACNA2D1 (105087345): voltage-dependent calcium channel subunit alpha-2/delta-1 isoform X4 [K04858]
CACNA2D2 (105087368): LOW QUALITY PROTEIN: voltage-dependent calcium channel subunit alpha-2/delta-2 [K04859]
CACNA2D3 (105089780): voltage-dependent calcium channel subunit alpha-2/delta-3 [K04860]
CACNA2D4 (105102927): LOW QUALITY PROTEIN: voltage-dependent calcium channel subunit alpha-2/delta-4 [K04861]
CACNB1 (105099052): voltage-dependent L-type calcium channel subunit beta-1 isoform X1 [K04862]
CACNB2 (105105423): voltage-dependent L-type calcium channel subunit beta-2 isoform X1 [K04863]
CACNB3 (105103791): voltage-dependent L-type calcium channel subunit beta-3 isoform X1 [K04864]
CACNB4 (105093727): voltage-dependent L-type calcium channel subunit beta-4 isoform X2 [K04865]
CACNG1 (105092301): voltage-dependent calcium channel gamma-1 subunit [K04866]
CACNG2 (105105208): voltage-dependent calcium channel gamma-2 subunit [K04867]
CACNG3 (105094834): voltage-dependent calcium channel gamma-3 subunit [K04868]
CACNG4 (105092314): voltage-dependent calcium channel gamma-4 subunit [K04869]
CACNG5 (105092300): voltage-dependent calcium channel gamma-5 subunit [K04870]
CACNG6 (105103262): voltage-dependent calcium channel gamma-6 subunit [K04871]
CACNG7 (105103264): voltage-dependent calcium channel gamma-7 subunit [K04872]
105103263: LOW QUALITY PROTEIN: voltage-dependent calcium channel gamma-8 subunit [K04873]
RYR2 (105088820): ryanodine receptor 2 [K04962]
LAMA2 (105096330): laminin subunit alpha-2 isoform X1 [K05637]
LAMA1 (105099434): laminin subunit alpha-1 isoform X1 [K05637]
CTNNA1 (105090749): catenin alpha-1 [K05691]
CTNNA3 (105093871): catenin alpha-3 isoform X1 [K05691]
CTNNA2 (105102327): LOW QUALITY PROTEIN: catenin alpha-2 [K05691]
105104077: actin-like [K05692]
ACTB (105104247): actin, cytoplasmic 1 [K05692]
105105716: actin, cytoplasmic 2 [K05692]
116150665: actin, cytoplasmic 1-like [K05692]
ACTG1 (116157849): LOW QUALITY PROTEIN: actin, cytoplasmic 2 [K05692]
ITGB1 (105100650): integrin beta-1 isoform X1 [K05719]
SLC8A2 (105098943): sodium/calcium exchanger 2 [K05849]
SLC8A1 (105103660): sodium/calcium exchanger 1 isoform X1 [K05849]
ATP2A3 (105095745): sarcoplasmic/endoplasmic reticulum calcium ATPase 3 isoform X1 [K05853; EC 7.2.2.10]
ATP2A2 (105102497): sarcoplasmic/endoplasmic reticulum calcium ATPase 2 [K05853; EC 7.2.2.10]
ATP2A1 (105102781): sarcoplasmic/endoplasmic reticulum calcium ATPase 1 isoform X1 [K05853; EC 7.2.2.10]
DAG1 (105087695): dystroglycan 1 [K06265]
ITGA2B (105094425): integrin alpha-IIb precursor [K06476]
ITGA1 (105084260): integrin alpha-1 isoform X2 [K06480]
ITGA2 (105084263): integrin alpha-2 [K06481]
ITGA3 (105104827): integrin alpha-3 isoform X1 [K06482]
ITGA4 (105098747): integrin alpha-4 isoform X1 [K06483]
ITGA5 (105101003): integrin alpha-5 isoform X1 [K06484]
ITGA6 (105091094): integrin alpha-6 isoform X1 [K06485]
ITGAV (105098976): integrin alpha-V precursor [K06487]
ITGB3 (105090426): integrin beta-3 isoform X1 [K06493]
ITGB4 (105104653): integrin beta-4 isoform X1 [K06525]
105106632: LOW QUALITY PROTEIN: integrin alpha-7-like [K06583]
ITGA8 (105096922): integrin alpha-8 [K06584]
ITGA9 (105090729): integrin alpha-9 [K06585]
ITGA10 (105105882): integrin alpha-10 isoform X1 [K06586]
ITGA11 (105087311): integrin alpha-11 [K06587]
ITGB5 (105090274): integrin beta-5 [K06588]
ITGB6 (105093695): integrin beta-6 isoform X1 [K06589]
ITGB7 (105094574): integrin beta-7 isoform X1 [K06590]
ITGB8 (105092896): integrin beta-8 [K06591]
CDH2 (105087001): cadherin-2 [K06736]
GJA1 (105088356): gap junction alpha-1 protein [K07372]
DSG2 (105087026): desmoglein-2 [K07597]
116148774: desmoglein-2-like [K07597]
DSC2 (105086643): desmocollin-2 isoform X1 [K07601]
DES (105096114): desmin isoform X1 [K07610]
JUP (105094063): junction plakoglobin [K10056]
DSP (105100281): desmoplakin isoform X1 [K10381]
SGCD (105095147): delta-sarcoglycan [K12563]
SGCG (105096406): gamma-sarcoglycan [K12564]
SGCA (105104822): alpha-sarcoglycan [K12565]
SGCB (105099929): beta-sarcoglycan [K12566]
EMD (105106490): emerin [K12569]
LMNA (105105658): lamin [K12641]
PKP2 (105090582): plakophilin 2 [K12642]
CAV3 (105093147): caveolin-3 [K12959]
NOS1 (105104911): nitric oxide synthase, brain isoform X1 [K13240; EC 1.14.13.39]
ACTN2 (105088822): alpha-actinin-2 [K21073]
ACTN3 (105104454): alpha-actinin-3 [K21073]
SSPN (105102011): sarcospan [K22194]
SNTA1 (105091460): alpha-syntrophin [K24063]
SNTB2 (105088404): beta-syntrophin [K24064]
SNTB1 (105098320): beta-syntrophin [K24064]
DTNA (105086767): dystrobrevin alpha [K26998]
SGCE (105088730): epsilon-sarcoglycan [K27061]
SGCZ (105102359): zeta-sarcoglycan [K27062]

This pathway is Arrhythmogenic right ventricular cardiomyopathy - Camelus dromedarius (Arabian camel).
KEGG pathway cdk05412
Class: Human Diseases > Cardiovascular disease

Arrhythmogenic right ventricular cardiomyopathy (ARVC) is an inherited heart muscle disease that may result in arrhythmia, heart failure, and sudden death. The hallmark pathological findings are progressive myocyte loss and fibrofatty replacement, with a predilection for the right ventricle. A number of genetic studies have identified mutations in various components of the cardiac desmosome that have important roles in the pathogenesis of ARVC. Disruption of desmosomal function by defective proteins might lead to death of myocytes under mechanical stress. The myocardial injury may be accompanied by inflammation. Since regeneration of cardiac myocytes is limited, repair by fibrofatty replacement occurs. Several studies have implicated that desmosome dysfunction results in the delocalization and nuclear translocation of plakoglobin. As a result, competition between plakoglobin and beta-catenin will lead to the inhibition of Wnt/beta-catenin signaling, resulting in a shift from a myocyte fate towards an adipocyte fate of cells. The ryanodine receptor plays a crucial part in electromechanical coupling by control of release of calcium from the sarcoplasmic reticulum into the cytosol. Therefore, defects in this receptor could result in an imbalance of calcium homeostasis that might trigger cell death.
